Organism: Homo sapiens
Evidence: text mining, prediction, high-throughput screens or automatic expansion of pathway diagrams; not curated as such by hand

Text-mined or predicted regulation:
- CEBPG (CCAAT/enhancer-binding protein gamma) induces transcription of [this gene product] [ExTRI; PMID 1718961, 7517869, 7926810, 9726249]
- CEBPE (CCAAT/enhancer-binding protein epsilon) induces transcription of [this gene product] [GEREDB; PMID 15941779]
- HR (Lysine-specific demethylase hairless) induces transcription of [this gene product] [ExTRI; PMID 7646813]
- NFKB1 complex induces transcription of [this gene product] [ExTRI; PMID 9920738]
- NFKB1+NFKB2 complex induces transcription of [this gene product] [ExTRI; PMID 9920738]
- NFKB1+REL complex induces transcription of [this gene product] [ExTRI; PMID 9920738]
- NFKB1+RELA complex induces transcription of [this gene product] [ExTRI; PMID 9920738]
- NFKB1+RELB complex induces transcription of [this gene product] [ExTRI; PMID 9920738]
- NFKB2 complex induces transcription of [this gene product] [ExTRI; PMID 9920738]
- NFKB2+REL complex induces transcription of [this gene product] [ExTRI; PMID 9920738]
- NFKB2+RELA complex induces transcription of [this gene product] [ExTRI; PMID 9920738]
- NFKB2+RELB complex induces transcription of [this gene product] [ExTRI; PMID 9920738]
- NR1H4 (Bile acid receptor) induces transcription of [this gene product] [ExTRI; PMID 23861371]
- PPARG (Peroxisome proliferator-activated receptor gamma) represses transcription of [this gene product] [GEREDB; PMID 17240171]
- REL complex induces transcription of [this gene product] [ExTRI; PMID 9920738]
- RELA complex induces transcription of [this gene product] [ExTRI; PMID 9920738]
- RELA+RELB complex induces transcription of [this gene product] [ExTRI; PMID 9920738]
- RELB complex induces transcription of [this gene product] [ExTRI; PMID 9920738]
- REL+RELA complex induces transcription of [this gene product] [ExTRI; PMID 9920738]
- REL+RELB complex induces transcription of [this gene product] [ExTRI; PMID 9920738]
- SP1 (Transcription factor Sp1) induces transcription of [this gene product] [ExTRI; PMID 7926810]
- SPI1 (Transcription factor PU.1) induces transcription of [this gene product] [ExTRI; PMID 1718961]
- SSRP1 (FACT complex subunit SSRP1) induces transcription of [this gene product] [ExTRI; PMID 3023939]
- Transcription factors without a cited paper, each regulates transcription of [this gene product]: ATF4 [ReMap, DoRothEA confidence D]; EGR1 [PAZAR, DoRothEA confidence D]; HNF4A [ARACNe-GTEx, PAZAR, DoRothEA confidence D]

Target: ORM1
Identifier: P02763
Protein name: Alpha-1-acid glycoprotein 1